DTMP biosynthesis via salvage pathway in Allobosea vaviloviae

Class: Pyrimidine metabolism. Proteins placed by automatic annotation (unreviewed entries).

Sub-pathway: dTMP from thymine
Step 1 of 2: thymidine phosphorylase (EC 2.4.2.4); pyrimidine-nucleoside phosphorylase (EC 2.4.2.2). Genes: deoA (AE618_17490, A0A0N1F559), deoA (BHK69_08520, A0A1D7TZE9)
  thymidine + phosphate = 2-deoxy-alpha-D-ribose 1-phosphate + thymine [RHEA:16037]
